Organism: Lupinus albus
Source: MapMan bin assignment (PLAZA 5.0)

Genes assigned to this bin (4):
Lalb_Chr02g0150121, Lalb_Chr03g0037221, Lalb_Chr07g0195631, Lalb_Chr21g0312041

MapMan bin: Photosynthesis > CAM/C4 photosynthesis > NAD-dependent malate dehydrogenase
Identifier: 1.4.2
Parent bin: Photosynthesis > CAM/C4 photosynthesis
